Pentose and glucuronate interconversion in Photorhabdus namnaonensis

Class: Carbohydrate metabolism. Proteins placed by automatic annotation (unreviewed entries).

Member: glucuronate isomerase (EC 5.3.1.12). Genes: uxaC (Phpb_02918, A0A1B8YFW6)
  D-glucuronate = D-fructuronate [RHEA:13049]
  aldehydo-D-galacturonate = keto-D-tagaturonate [RHEA:27702]
Member: mannonate dehydratase (EC 4.2.1.8). Genes: uxuA (Phpb_02924, A0A1B8YFV5)
  D-mannonate = 2-dehydro-3-deoxy-D-gluconate + H2O [RHEA:20097]
